L-homocysteine biosynthesis in Natrinema longum

Class: Amino-acid biosynthesis. Proteins placed by automatic annotation (unreviewed entries).

Sub-pathway: L-homocysteine from S-adenosyl-L-homocysteine
Step 1 of 1: adenosylhomocysteinase (EC 3.13.2.1). Genes: ahcY (J0X27_09830, A0A8A2U5Q3)
  S-adenosyl-L-homocysteine + H2O = L-homocysteine + adenosine [RHEA:21708]
